Lipid IV(A) biosynthesis in Jhaorihella thermophila

Class: Glycolipid biosynthesis. Proteins placed by automatic annotation (unreviewed entries).

Sub-pathway: lipid IV(A) from (3R)-3-hydroxytetradecanoyl-[acyl-carrier-protein] and UDP-N-acetyl-alpha-D-glucosamine
Step 1 of 6: acyl-[acyl-carrier-protein]--UDP-N-acetylglucosamine O-acyltransferase (EC 2.3.1.129). Genes: lpxA (SAMN05421751_101481, A0A1H5SEC6)
  a (3R)-hydroxyacyl-[ACP] + UDP-N-acetyl-alpha-D-glucosamine = a UDP-3-O-[(3R)-3-hydroxyacyl]-N-acetyl-alpha-D-glucosamine + holo-[ACP] [RHEA:67812]
Step 2 of 6: UDP-3-O-acyl-N-acetylglucosamine deacetylase (EC 3.5.1.108). Genes: SAMN05421751_102161 (A0A1H5T9U9)
  a UDP-3-O-[(3R)-3-hydroxyacyl]-N-acetyl-alpha-D-glucosamine + H2O = a UDP-3-O-[(3R)-3-hydroxyacyl]-alpha-D-glucosamine + acetate [RHEA:67816]
Step 6 of 6: tetraacyldisaccharide 4'-kinase (EC 2.7.1.130). Genes: lpxK (SAMN05421751_10520, A0A1H5V012)
  a lipid A disaccharide + ATP = a lipid IVA + ADP + H(+) [RHEA:67840]
